Pathway: Carbon fixation pathways in prokaryotes - Draconibacterium orientale
KEGG pathway dori00720
Organism: Draconibacterium orientale (Prokaryotes > Bacteria > Bacteroidota > Draconibacterium)
Derived from the reference map by orthology, which does not show that the pathway is active here.
Class: Metabolism > Energy metabolism

Carbon fixation is an important pathway for autotrophs living in various environments. Plants and cyanobacteria fix CO2 as organic compounds using solar energy mainly by the reductive pentose phosphate cycle (also called Calvin cycle, Calvin-Benson cycle, or Calvin-Benson-Bassham cycle). There are, at least, five additional carbon fixation pathways known to exist in autotrophic bacteria and archaea, which differ in reducing compounds, energy source, and oxygen sensitivity of enzymes. (i) The reductive citric acid cycle (Arnon-Buchanan cycle) is found in microaerophiles and anaerobes, such as green sulfur bacteria. In one complete turn of this cycle, four molecules of CO2 are fixed by the enzymes that are sensitive to oxygen, resulting in the production of one molecule of oxaloacetate, which is itself an intermediate of the cycle. (ii) The reductive acetyl-CoA pathway (Wood-Ljungdahl pathway) is found in strictly anaerobic bacteria and archaea (Proteobacteria, Planctomycetes, Spirochaetes, and Euryarchaeota), some of which are methane-forming. A bifunctional enzyme, carbon monoxide dehydrogenase/acetyl-CoA synthase, catalyzes the reactions from CO2 to CO and from CO2 to a methyl group, and then to generate acetyl-CoA. (iii) The 3-hydroxypropionate bicycle is found in some green non-sulphur bacteria of the family Chloroflexaceae. In one complete turn of this bicycle, three molecules of bicarbonate are converted into one molecule of pyruvate. In addition, this bicycle provides the secondary benefit of useful intermediates for biosynthesis: acetyl-CoA, glyoxylate, and succinyl-CoA. (iv) The hydroxypropionate-hydroxybutyrate cycle is found in aerobic Crenarchaeota, Acidianus, Metallosphaera, and Sulfolobales. Some of the intermediates and the carboxylation reactions are the same as in the 3-hydroxypropionate bicycle. One complete turn of this cycle generates two molecules of acetyl-CoA, one of which is reutilized in the the cycle and the other is removed for cell material biosynthesis. (v) The dicarboxylate-hydroxybutyrate cycle was named after its intermediates: succinate (a kind of dicarboxylate) and hydroxybutyrate. This cycle has been found only in Ignicoccus hospitals, a strictly anaerobic hyperthermophilic archaea. Recent genome study suggests that this cycle may exist in Desulfurococcales (to which Ignicoccus belongs) and Thermoproteales (a taxon close to the origin of archaea). The first half of the cycle, from acetyl-CoA to succinate-CoA, corresponds to the reductive citric acid cycle and the latter half of the cycle, from succinate-CoA to two molecules of acetyl-CoA, corresponds to the hydroxypropionate-hydroxybutyrate cycle.

Phosphate acetyltransferase-acetate kinase pathway, acetyl-CoA => acetate (module M00579, complete in this genome):
1) Acetyl-CoA <=> Acetyl phosphate. Acetyl-CoA + Orthophosphate <=> CoA + Acetyl phosphate (R00230, EC 2.3.1.8). Catalysed by phosphate acetyltransferase: FH5T_12605.
2) Acetyl phosphate <=> Acetate. ATP + Acetate <=> ADP + Acetyl phosphate (R00315, EC 2.7.2.1). Catalysed by acetate kinase: FH5T_12610.

Reductive citrate cycle (Arnon-Buchanan cycle) (module M00173, partly present):
1) Acetyl-CoA => Pyruvate. 2 Reduced ferredoxin + Acetyl-CoA + CO2 + 2 H+ <=> 2 Oxidized ferredoxin + Pyruvate + CoA (R01196, EC 1.2.7.1, 1.2.7.11). Catalysed by 2-oxoglutarate/2-oxoacid ferredoxin oxidoreductase subunit alpha: FH5T_16490, FH5T_21890; 2-oxoglutarate/2-oxoacid ferredoxin oxidoreductase subunit beta: FH5T_16495, FH5T_21885; pyruvate-ferredoxin/flavodoxin oxidoreductase: FH5T_16570. Alternatively: Pyruvate + CoA + Oxidized flavodoxin <=> Acetyl-CoA + CO2 + Reduced flavodoxin (R10866, EC 1.2.8.1). Catalysed by pyruvate-ferredoxin/flavodoxin oxidoreductase: FH5T_16570.
2) Pyruvate => Phosphoenolpyruvate. ATP + Pyruvate + Orthophosphate <=> AMP + Phosphoenolpyruvate + Diphosphate (R00206, EC 2.7.9.1). Catalysed by pyruvate, orthophosphate dikinase: FH5T_12195.
3) Phosphoenolpyruvate => Oxaloacetate. Orthophosphate + Oxaloacetate <=> H2O + Phosphoenolpyruvate + CO2 (R00345, EC 4.1.1.31). Catalysed by phosphoenolpyruvate carboxylase: FH5T_03865.
Alternative to steps 2-3: Pyruvate => Oxaloacetate. ATP + Pyruvate + HCO3- <=> ADP + Orthophosphate + Oxaloacetate (R00344, EC 6.4.1.1). Catalysed by pyruvate carboxylase subunit B: FH5T_07020, FH5T_13545.
4) Oxaloacetate => (S)-Malate. (S)-Malate + NAD+ <=> Oxaloacetate + NADH + H+ (R00342, EC 1.1.1.37). Catalysed by malate dehydrogenase: FH5T_10725.
5) (S)-Malate <=> Fumarate. (S)-Malate <=> Fumarate + H2O (R01082, EC 4.2.1.2). Catalysed by fumarate hydratase, class I: FH5T_21185; fumarate hydratase, class II: fumC (FH5T_13150).
6) Fumarate <=> Succinate. Quinone + Succinate <=> Hydroquinone + Fumarate (R02164, EC 1.3.5.1). Catalysed by succinate dehydrogenase flavoprotein subunit: sdhA (FH5T_08625); succinate dehydrogenase iron-sulfur subunit: FH5T_08635; succinate dehydrogenase cytochrome b subunit: FH5T_08620.
7) Succinate => Succinyl-CoA. ATP + Succinate + CoA <=> ADP + Orthophosphate + Succinyl-CoA (R00405, EC 6.2.1.5). Catalysed by succinyl-CoA synthetase alpha subunit: FH5T_10935; succinyl-CoA synthetase beta subunit: sucC (FH5T_10930).
8) Succinyl-CoA => 2-Oxoglutarate. 2 Reduced ferredoxin + Succinyl-CoA + CO2 + 2 H+ <=> 2 Oxidized ferredoxin + 2-Oxoglutarate + CoA (R01197, EC 1.2.7.11, 1.2.7.3). Catalysed by 2-oxoglutarate/2-oxoacid ferredoxin oxidoreductase subunit alpha: FH5T_16490, FH5T_21890; 2-oxoglutarate/2-oxoacid ferredoxin oxidoreductase subunit beta: FH5T_16495, FH5T_21885; 2-oxoglutarate ferredoxin oxidoreductase subunit delta: FH5T_16485; 2-oxoglutarate ferredoxin oxidoreductase subunit gamma: FH5T_16500.
9) 2-Oxoglutarate => Isocitrate. Isocitrate + NADP+ <=> 2-Oxoglutarate + CO2 + NADPH + H+ (R00267, EC 1.1.1.42). Catalysed by isocitrate dehydrogenase: FH5T_13595, FH5T_13600.
10) Isocitrate => cis-Aconitate. Isocitrate <=> cis-Aconitate + H2O (R01900, EC 4.2.1.3). Catalysed by aconitate hydratase: FH5T_13605.
11) cis-Aconitate => Citrate. Citrate <=> cis-Aconitate + H2O (R01325, EC 4.2.1.3). Catalysed by aconitate hydratase: FH5T_13605.
12) Citrate => (3S)-Citryl-CoA. Reaction R01322. No gene is listed for this step.
13) (3S)-Citryl-CoA => Oxaloacetate + Acetyl-CoA. Reaction R00354. No gene is listed for this step.

Further reactions:
Acetyl-CoA => Malonyl-CoA. ATP + Acetyl-CoA + HCO3- <=> ADP + Orthophosphate + Malonyl-CoA (R00742, EC 6.4.1.2). Catalysed by acetyl-CoA carboxylase, biotin carboxylase subunit: FH5T_18240.
(S)-Methylmalonyl-CoA => (R)-Methylmalonyl-CoA. (R)-Methylmalonyl-CoA <=> (S)-Methylmalonyl-CoA (R02765, EC 5.1.99.1). Catalysed by methylmalonyl-CoA/ethylmalonyl-CoA epimerase: FH5T_18425.
(R)-Methylmalonyl-CoA <=> Succinyl-CoA (R00833, EC 5.4.99.2). Catalysed by methylmalonyl-CoA mutase: FH5T_10515, FH5T_10525.
10-Formyltetrahydrofolate => 5,10-Methenyltetrahydrofolate. 5,10-Methenyltetrahydrofolate + H2O <=> 10-Formyltetrahydrofolate + H+ (R01655, EC 3.5.4.9). Catalysed by methylenetetrahydrofolate dehydrogenase (NADP+) / methenyltetrahydrofolate cyclohydrolase: FH5T_01110.
5,10-Methenyltetrahydrofolate => 5,10-Methylenetetrahydrofolate. 5,10-Methylenetetrahydrofolate + NADP+ <=> 5,10-Methenyltetrahydrofolate + NADPH (R01220, EC 1.5.1.5). Catalysed by methylenetetrahydrofolate dehydrogenase (NADP+) / methenyltetrahydrofolate cyclohydrolase: FH5T_01110.
5,10-Methylenetetrahydrofolate => 5-Methyltetrahydrofolate. 5-Methyltetrahydrofolate + NAD+ <=> 5,10-Methylenetetrahydrofolate + NADH + H+ (R07168, EC 1.5.1.54). Catalysed by methylenetetrahydrofolate reductase (NADH): FH5T_06680.
Acetate => Acetyl-CoA. ATP + Acetate + CoA <=> AMP + Diphosphate + Acetyl-CoA (R00235, EC 6.2.1.1). Catalysed by acetyl-CoA synthetase: FH5T_15120, FH5T_20545.

Modules complete in this genome:
Phosphate acetyltransferase-acetate kinase pathway, acetyl-CoA => acetate (M00579)
